Cofactor and Prosthetic Group Biosynthesis in Mycobacterium insubricum DSM 45130
Subsystem of EMBL GEMs Mycobacterium insubricum DSM 45130, a genome-scale metabolic model of Mycobacterium insubricum DSM 45130. It holds 115 reactions and 93 genes.
The model file names no subsystems; reactions are grouped by the subsystem or pathway that their identifiers have in BiGG, VMH, KEGG or MetaCyc, so a group may be only a fragment of its pathway.

- Chorismate + L-Glutamine => 4-amino-4-deoxychorismate + L-Glutamate in the cytosol. 4-amino-4-deoxychorismate synthase (EC 2.6.1.85), encoded by WP_083029382.1 and WP_083030195.1.
- 4-amino-4-deoxychorismate => 4-Aminobenzoate + H+ + Pyruvate in the cytosol. 4-aminobenzoate synthase (EC 4.1.3.38), encoded by WP_083030677.1 or WP_083031661.1.
- 4-Aminobenzoate + 6-hydroxymethyl-dihydropterin pyrophosphate => Dihydropteroate + Diphosphate in the cytosol. Dihydropteroate synthase (EC 2.5.1.15), encoded by WP_083029222.1 or WP_083033675.1.
- ATP + Dihydropteroate + L-Glutamate => ADP + 7,8-Dihydrofolate + H+ + Phosphate in the cytosol. Dihydrofolate synthase (EC 6.3.2.17), encoded by WP_083028793.1.
- 7,8-Dihydrofolate + H+ + NADPH <=> NADP+ + 5,6,7,8-Tetrahydrofolate in the cytosol. Dihydrofolate reductase (EC 1.5.1.3), encoded by WP_083029679.1.
- Glyceraldehyde 3-phosphate + H+ + Pyruvate => CO2 + 1-deoxy-D-xylulose 5-phosphate in the cytosol. 1-deoxy-D-xylulose 5-phosphate synthase (EC 2.2.1.7), encoded by WP_083029667.1.
- 1-deoxy-D-xylulose 5-phosphate + H+ + NADPH => 2-C-methyl-D-erythritol 4-phosphate + NADP+ in the cytosol. 1-deoxy-D-xylulose reductoisomerase (EC 1.1.1.267), encoded by WP_083030838.1.
- 2-C-methyl-D-erythritol 4-phosphate + CTP + H+ => 4-(cytidine 5'-diphospho)-2-C-methyl-D-erythritol + Diphosphate in the cytosol. 2-C-methyl-D-erythritol 4-phosphate cytidylyltransferase (EC 2.7.7.60), encoded by WP_083032185.1.
- 4-(cytidine 5'-diphospho)-2-C-methyl-D-erythritol + ATP => 2-phospho-4-(cytidine 5'-diphospho)-2-C-methyl-D-erythritol + ADP + H+ in the cytosol. 4-(cytidine 5'-diphospho)-2-C-methyl-D-erythritol kinase (EC 2.7.1.148), encoded by WP_083029375.1.
- 2-phospho-4-(cytidine 5'-diphospho)-2-C-methyl-D-erythritol => 2-C-methyl-D-erythritol 2,4-cyclodiphosphate + CMP in the cytosol. 2-C-methyl-D-erythritol 2,4-cyclodiphosphate synthase (EC 4.6.1.12), encoded by WP_083032187.1.
- 2-C-methyl-D-erythritol 2,4-cyclodiphosphate + NADH => 1-hydroxy-2-methyl-2-(E)-butenyl 4-diphosphate + H2O + NAD+ in the cytosol. 2C-methyl-D-erythritol 2,4 cyclodiphosphate dehydratase, encoded by WP_083030835.1 or WP_083032743.1.
- H+ + 1-hydroxy-2-methyl-2-(E)-butenyl 4-diphosphate + NADH => Dimethylallyl diphosphate + H2O + NAD+ in the cytosol. 1-hydroxy-2-methyl-2-(E)-butenyl 4-diphosphate reductase (dmpp) (EC 1.17.1.2), encoded by WP_083030267.1 or WP_083031750.1.
- Dimethylallyl diphosphate + Isopentenyl diphosphate => Geranyl diphosphate + Diphosphate in the cytosol. Dimethylallyltranstransferase (EC 2.5.1.1), encoded by WP_083029770.1 or WP_083033321.1.
- Geranyl diphosphate + Isopentenyl diphosphate => Farnesyl diphosphate + Diphosphate in the cytosol. Geranyltranstransferase (EC 2.5.1.10), encoded by WP_083029310.1 or WP_083029770.1 or WP_083033321.1.
- Farnesyl diphosphate + 5 Isopentenyl diphosphate => All-trans-Octaprenyl diphosphate + 5 Diphosphate in the cytosol. Octaprenyl pyrophosphate synthase (EC 2.5.1.90), encoded by WP_083033321.1.
- 1,4-Dihydroxy-2-naphthoate + All-trans-Octaprenyl diphosphate => 2-Demethylmenaquinone 8 + CO2 + H+ + Diphosphate in the cytosol. 1,4-dihydroxy-2-naphthoate octaprenyltransferase, encoded by WP_083033843.1.
- H+ + 1-hydroxy-2-methyl-2-(E)-butenyl 4-diphosphate + NADH => H2O + Isopentenyl diphosphate + NAD+ in the cytosol. 1-hydroxy-2-methyl-2-(E)-butenyl 4-diphosphate reductase (ipdp) (EC 1.17.1.2), encoded by WP_083030267.1 or WP_083031750.1.
- 1-deoxy-D-xylulose 5-phosphate + NAD+ + O-Phospho-4-hydroxy-L-threonine => CO2 + H+ + 2 H2O + NADH + Pyridoxine 5'-phosphate + Phosphate in the cytosol. Pyridoxine 5'-phosphate synthase, no gene assigned.
- O2 + Pyridoxine 5'-phosphate => Hydrogen peroxide + Pyridoxal 5'-phosphate in the cytosol. Pyridoxine 5'-phosphate oxidase (EC 1.4.3.5), encoded by WP_083028819.1 or WP_083031156.1.
- D-Alanine + Pyridoxal 5'-phosphate => Pyridoxamine 5'-phosphate + Pyruvate in the cytosol. D-alanine transaminase, encoded by WP_083029305.1.
- H2O + Pyridoxamine 5'-phosphate => Phosphate + Pyridoxamine in the cytosol. Hypothetical enyme (EC 3.1.3.74), no gene assigned.
- H2O + O2 + Pyridoxamine 5'-phosphate => Hydrogen peroxide + Ammonium + Pyridoxal 5'-phosphate in the cytosol. Pyridoxamine 5'-phosphate oxidase (EC 1.4.3.5), encoded by WP_083028819.1 or WP_083031156.1.
- L-Alanine + Pyridoxal 5'-phosphate => Pyridoxamine 5'-phosphate + Pyruvate in the cytosol. Alanine transaminase, encoded by WP_083029305.1.
- H2O + Pyridoxal 5'-phosphate => Phosphate + Pyridoxal in the cytosol. Pyridoxal 5-phosphate phosphatase (EC 3.1.3.74), encoded by WP_083033478.1.
- ATP + Pyridoxal => ADP + H+ + Pyridoxal 5'-phosphate in the cytosol. Pyridoxal kinase (EC 2.7.1.35), no gene assigned.
- ATP + L-Cysteine + 1-deoxy-D-xylulose 5-phosphate + L-Tyrosine => 4-Methyl-5-(2-phosphoethyl)-thiazole + L-Alanine + AMP + CO2 + H+ + H2O + Diphosphate + 4-Hydroxy-benzyl alcohol in the cytosol. Thiazole phosphate synthesis, encoded by WP_083030046.1.
- 2-Methyl-4-amino-5-hydroxymethylpyrimidine diphosphate + 4-Methyl-5-(2-phosphoethyl)-thiazole + H+ => Diphosphate + Thiamin monophosphate in the cytosol. Thiamine-phosphate diphosphorylase (EC 2.5.1.3), encoded by WP_083030113.1.
- ATP + Thiamin monophosphate => ADP + Thiamine diphosphate in the cytosol. Thiamine-phosphate kinase (EC 2.7.4.16), encoded by WP_083029866.1.
- 2-Oxoglutarate + H+ + Thiamine diphosphate => CO2 + Succinate semialdehyde-thiamin diphosphate anion in the cytosol. 2-oxoglutarate decarboxylase (EC 4.1.1.71), encoded by WP_083033318.1.
- Isochorismate + Succinate semialdehyde-thiamin diphosphate anion => 2-Succinyl-6-hydroxy-2,4-cyclohexadiene-1-carboxylate + Pyruvate + Thiamine diphosphate in the cytosol. 2-succinyl-6-hydroxy-2,4-cyclohexadiene 1-carboxylate synthase, encoded by WP_083033318.1.
- 2-Succinyl-6-hydroxy-2,4-cyclohexadiene-1-carboxylate => H2O + O-Succinylbenzoate in the cytosol. O-succinylbenzoate-CoA synthase (EC 4.2.1.113), encoded by WP_083033301.1.
- ATP + CoA + O-Succinylbenzoate => AMP + Diphosphate + O-Succinylbenzoyl-CoA in the cytosol. O-succinylbenzoate-CoA ligase (EC 6.2.1.26), encoded by WP_083029420.1 or WP_083033922.1.
- O-Succinylbenzoyl-CoA => CoA + 1,4-Dihydroxy-2-naphthoate in the cytosol. Naphthoate synthase (EC 4.1.3.36), encoded by WP_083033920.1.
- 2 H2O + Thiamine diphosphate => H+ + 2 Phosphate + Thiamin in the cytosol. Acidphosphatase (EC 3.1.3.2), no gene assigned.
- ATP + L-Cysteine + L-Glutamate => ADP + Gamma-L-Glutamyl-L-cysteine + H+ + Phosphate in the cytosol. Gamma-glutamylcysteine synthetase (EC 6.3.2.2), encoded by WP_083030805.1.
- ATP + Gamma-L-Glutamyl-L-cysteine + Glycine => ADP + Reduced glutathione + H+ + Phosphate in the cytosol. Glutathione synthetase (EC 6.3.2.3), no gene assigned.
- Oxidized glutathione + H+ + NADPH <=> 2 Reduced glutathione + NADP+ in the cytosol. Glutathione oxidoreductase (EC 1.8.1.7), no gene assigned.
- ATP + L-Glutamate + TRNA (Glu) => AMP + L-Glutamyl-tRNA(Glu) + Diphosphate in the cytosol. Glutamyl-tRNA synthetase (EC 6.1.1.24), encoded by WP_083031559.1.
- L-Glutamyl-tRNA(Glu) + H+ + NADPH => L-Glutamate 1-semialdehyde + NADP+ + TRNA (Glu) in the cytosol. Glutamyl-tRNA reductase (EC 1.2.1.70), encoded by WP_083031494.1.
- L-Glutamate 1-semialdehyde <=> 5-Amino-4-oxopentanoate in the cytosol. Glutamate-1-semialdehyde aminotransferase (EC 5.4.3.8), encoded by WP_083031475.1.
- 2 5-Amino-4-oxopentanoate => H+ + 2 H2O + Porphobilinogen in the cytosol. Porphobilinogen synthase (EC 4.2.1.24), encoded by WP_083031489.1.
- H2O + 4 Porphobilinogen => Hydroxymethylbilane + 4 Ammonium in the cytosol. Hydroxymethylbilane synthase (EC 4.3.1.8), encoded by WP_083031492.1.
- Hydroxymethylbilane => H2O + Uroporphyrinogen III in the cytosol. Uroporphyrinogen-III synthase (EC 4.2.1.75), encoded by WP_083031491.1.
- 2 S-Adenosyl-L-methionine + Uroporphyrinogen III => 2 S-Adenosyl-L-homocysteine + Dihydrosirohydrochlorin + H+ in the cytosol. Uroporphyrinogen methyltransferase (EC 2.1.1.107), encoded by WP_083030818.1.
- Dihydrosirohydrochlorin + NAD+ => H+ + NADH + Sirohydrochlorin in the cytosol. Sirohydrochlorin dehydrogenase (NAD) (EC 1.3.1.76), encoded by WP_083030818.1.
- Fe2+ + Sirohydrochlorin => 3 H+ + Siroheme in the cytosol. Sirohydrochlorin ferrochelatase (EC 4.99.1.4), encoded by WP_083030818.1.
- Dihydrosirohydrochlorin + NAD+ => H+ + NADH + Sirohydrochlorin 2 in the cytosol. SHCHD3, encoded by WP_083030818.1.
- 4 H+ + Uroporphyrinogen III => 4 CO2 + Coproporphyrinogen III in the cytosol. Uroporphyrinogen decarboxylase (uroporphyrinogen III) (EC 4.1.1.37), encoded by WP_083029671.1.
- Coproporphyrinogen III + 2 H+ + O2 => 2 CO2 + 2 H2O + Protoporphyrinogen IX in the cytosol. Coproporphyrinogen oxidase (O2 required) (EC 1.3.3.3), encoded by WP_083028834.1.
- 1.5 O2 + Protoporphyrinogen IX => 3 H2O + Protoporphyrin in the cytosol. Protoporphyrinogen oxidase (aerobic) (EC 1.3.3.4), encoded by WP_083029098.1 or WP_083029672.1 or WP_083029736.1.
- Fe2+ + Protoporphyrin => 2 H+ + Protoheme in the cytosol. Ferrochelatase (EC 4.99.1.1), encoded by WP_083030468.1.
- L-Glutamate + 2-Oxo-3-hydroxy-4-phosphobutanoate <=> 2-Oxoglutarate + O-Phospho-4-hydroxy-L-threonine in the cytosol. O-Phospho-4-hydroxy-L-threonine:2-oxoglutarate aminotransferase (EC 2.6.1.52), encoded by WP_083031162.1.
- H2O + O-Phospho-4-hydroxy-L-threonine => 4-Hydroxy-L-threonine + Phosphate in the cytosol. 4-Hydroxy-L-threonine synthase (EC 4.2.3.1), encoded by WP_083029106.1.
- 4-Hydroxy-L-threonine + ATP => ADP + H+ + O-Phospho-4-hydroxy-L-threonine in the cytosol. 4-Hydroxy-L-threonine kinase (EC 2.7.1), no gene assigned.
- L-Aspartate + H+ => Beta-Alanine + CO2 in the cytosol. Aspartate 1-decarboxylase (EC 4.1.1.15), encoded by WP_083033991.1.
- Beta-Alanine + ATP + (R)-Pantoate => AMP + H+ + (R)-Pantothenate + Diphosphate in the cytosol. Pantothenate synthase (EC 6.3.2.1), encoded by WP_083033989.1.
- ATP + (R)-Pantothenate => D-4'-Phosphopantothenate + ADP + H+ in the cytosol. Pantothenate kinase (EC 2.7.1.33), encoded by WP_083029306.1 or WP_083033993.1.
- D-4'-Phosphopantothenate + CTP + L-Cysteine => N-((R)-4-Phosphopantothenoyl)-L-cysteine + CMP + H+ + Diphosphate in the cytosol. Phosphopantothenate-cysteine ligase (EC 6.3.2.5), encoded by WP_083030657.1.
- N-((R)-4-Phosphopantothenoyl)-L-cysteine + H+ => CO2 + Pantetheine 4'-phosphate in the cytosol. Phosphopantothenoylcysteine decarboxylase (EC 4.1.1.36), encoded by WP_083030657.1.
- ATP + H+ + Pantetheine 4'-phosphate => Dephospho-CoA + Diphosphate in the cytosol. Pantetheine-phosphate adenylyltransferase (EC 2.7.7.3), encoded by WP_083029857.1.
- ATP + Dephospho-CoA => ADP + CoA + H+ in the cytosol. Dephospho-CoA kinase (EC 2.7.1.24), encoded by WP_083030268.1.
- L-Aspartate + Fumarate => H+ + Iminoaspartate + Succinate in the cytosol. L-aspartate oxidase (EC 1.5.99), encoded by WP_083030224.1.
- Dihydroxyacetone phosphate + Iminoaspartate => 2 H2O + Phosphate + Quinolinate in the cytosol. Quinolinate synthase (EC 2.5.1.72), encoded by WP_083030223.1.
- 2 H+ + 5-Phospho-alpha-D-ribose 1-diphosphate + Quinolinate => CO2 + Nicotinate D-ribonucleotide + Diphosphate in the cytosol. Nicotinate-nucleotide diphosphorylase (carboxylating) (EC 2.4.2.19), encoded by WP_083030225.1.
- L-Cysteine + Dethiobiotin => L-Alanine + Biotin + 2 H+ in the cytosol. Biotin synthase (ala-L producing), encoded by WP_083030282.1.
- Dethiobiotin + 2 Sulfur <=> Biotin + Hydrogen sulfide in the cytosol. Biotin synthase (EC 2.8.1.6), encoded by WP_083030282.1.
- ATP + Cobinamide + H+ <=> Adenosyl cobinamide + Inorganic triphosphate in the cytosol. Cobinamide adenyltransferase (EC 2.5.1.17), encoded by WP_083030820.1.
- ATP + Cob(I)alamin + H+ <=> Adenosylcobalamin + Inorganic triphosphate in the cytosol. Cob(I)alamin adenosyltransferase (EC 2.5.1.17), encoded by WP_083030820.1.
- ATP + Cobinamide + H2O => Adenosyl cobinamide + Phosphate + Diphosphate in the cytosol. Cobinamide adenyltransferase, no gene assigned.
- ATP + Cob(I)alamin + H2O => Adenosylcobalamin + Phosphate + Diphosphate in the cytosol. Cob(I)alamin adenosyltransferase (EC 2.5.1.17), no gene assigned.
- D-Ribulose 5-phosphate => 3,4-dihydroxy-2-butanone 4-phosphate + Formate + H+ in the cytosol. 3,4-Dihydroxy-2-butanone-4-phosphate synthase (EC 4.1.99.12), encoded by WP_083032770.1.
- 4-(1-D-Ribitylamino)-5-aminouracil + 3,4-dihydroxy-2-butanone 4-phosphate => 6,7-Dimethyl-8-(1-D-ribityl)lumazine + 2 H2O + Phosphate in the cytosol. Riboflavin synthase (EC 2.5.1.78), encoded by WP_083033246.1 and WP_083033261.1.
- 2 6,7-Dimethyl-8-(1-D-ribityl)lumazine => 4-(1-D-Ribitylamino)-5-aminouracil + Riboflavin in the cytosol. Riboflavin synthase (EC 2.5.1.9), encoded by WP_083033246.1 and WP_083033261.1.
- ATP + Riboflavin => ADP + FMN + H+ in the cytosol. Riboflavin kinase (EC 2.7.1.26), encoded by WP_083029578.1 or WP_083029793.1.
- ATP + FMN + H+ => FAD + Diphosphate in the cytosol. FMN adenylyltransferase (EC 2.7.7.2), encoded by WP_083029578.1.
- FMN + H+ + NADH => Reduced FMN + NAD+ in the cytosol. FMN reductase (EC 1.5.1.42), encoded by WP_083029496.1 or WP_083029732.1.
- FMN + H+ + NADPH => Reduced FMN + NADP+ in the cytosol. FMN reductase (EC 1.5.1.39), encoded by WP_083029496.1.
- D-Erythrose 4-phosphate + H2O + NAD+ <=> 4-Phospho-D-erythronate + 2 H+ + NADH in the cytosol. Erythrose 4-phosphate dehydrogenase (EC 1.2.1.72), no gene assigned.
- 4-Phospho-D-erythronate + NAD+ <=> H+ + NADH + 2-Oxo-3-hydroxy-4-phosphobutanoate in the cytosol. Erythronate 4-phosphate (4per) dehydrogenase (EC 1.1.1.290), no gene assigned.
- ATP + GDP => AMP + H+ + Guanosine 3',5'-bis(diphosphate) in the cytosol. GDP diphosphokinase (EC 2.7.6.5), no gene assigned.
- H2O + Guanosine 3',5'-bis(diphosphate) => GDP + Diphosphate in the cytosol. Guanosine-3',5'-bis(diphosphate) 3'-diphosphatase (EC 3.1.7.2), encoded by WP_083029357.1.
- GTP + H2O => 2-Amino-4-hydroxy-6-(erythro-1,2,3-trihydroxypropyl)dihydropteridine triphosphate + Formate + H+ in the cytosol. GTP cyclohydrolase I (EC 3.5.4.16), encoded by WP_083033667.1.
- 2-Amino-4-hydroxy-6-(erythro-1,2,3-trihydroxypropyl)dihydropteridine triphosphate + H2O => Dihydroneopterin monophosphate + H+ + Diphosphate in the cytosol. Dihydroneopterin triphosphate pyrophosphatase (EC 3.6.1.67), encoded by WP_083028803.1 or WP_083028857.1.
- Dihydroneopterin monophosphate + H2O => Dihydroneopterin + Phosphate in the cytosol. Dihydroneopterin monophosphate dephosphorylase (EC 3.6.1.-), encoded by WP_083028803.1 or WP_083028879.1 or WP_083029779.1.
- Dihydroneopterin <=> 6-hydroxymethyl dihydropterin + Glycolaldehyde in the cytosol. Dihydroneopterin aldolase reversible (EC 4.1.2.25), encoded by WP_083033665.1.
- 6-hydroxymethyl dihydropterin + ATP => 6-hydroxymethyl-dihydropterin pyrophosphate + AMP + H+ in the cytosol. 6-hydroxymethyl-dihydropterin pyrophosphokinase (EC 2.7.6.3), no gene assigned.
- GTP + 3 H2O => 2,5-Diamino-6-(ribosylamino)-4-(3H)-pyrimidinone 5'-phosphate + Formate + 2 H+ + Diphosphate in the cytosol. GTP cyclohydrolase II (25drapp) (EC 3.5.4.25), encoded by WP_083032770.1.
- 2,5-Diamino-6-(ribosylamino)-4-(3H)-pyrimidinone 5'-phosphate + H+ + H2O => 5-Amino-6-(5'-phosphoribosylamino)uracil + Ammonium in the cytosol. Diaminohydroxyphosphoribosylaminopryrimidine deaminase (25drapp) (EC 3.5.4.26), encoded by WP_083033260.1.
- 5-Amino-6-(5'-phosphoribosylamino)uracil + H+ + NADPH => 5-Amino-6-(5'-phosphoribitylamino)uracil + NADP+ in the cytosol. 5-amino-6-(5-phosphoribosylamino)uracil reductase (EC 1.1.1.193), encoded by WP_083033971.1.
- 5-Amino-6-(5'-phosphoribitylamino)uracil + H2O => 4-(1-D-Ribitylamino)-5-aminouracil + Phosphate in the cytosol. Pyrimidine phosphatase (EC 3.1.3.-), no gene assigned.
- ATP + GTP => AMP + Guanosine 3'-diphosphate 5'-triphosphate + H+ in the cytosol. GTP diphosphokinase (EC 2.7.6.5), encoded by WP_083033886.1.
- Guanosine 3'-diphosphate 5'-triphosphate + H2O => GTP + Diphosphate in the cytosol. Guanosine 3'-diphosphate 5'-triphosphate 3'-diphosphatase (EC 3.1.7.2), encoded by WP_083029357.1.
- 4-Methyl-5-(2-hydroxyethyl)-thiazole + ATP => 4-Methyl-5-(2-phosphoethyl)-thiazole + ADP + H+ in the cytosol. Hydroxyethylthiazole kinase (EC 2.7.1.50), no gene assigned.
- 4-Amino-5-hydroxymethyl-2-methylpyrimidine + ATP => 4-Amino-2-methyl-5-phosphomethylpyrimidine + ADP + H+ in the cytosol. Hydroxymethylpyrimidine kinase (ATP) (EC 2.7.1.49), encoded by WP_083030036.1.
- 4-Amino-2-methyl-5-phosphomethylpyrimidine + ATP => 2-Methyl-4-amino-5-hydroxymethylpyrimidine diphosphate + ADP in the cytosol. Phosphomethylpyrimidine kinase (EC 2.7.4.7), encoded by WP_083030036.1.
- Chorismate <=> Isochorismate in the cytosol. Isochorismate synthase (EC 5.4.4.2), encoded by WP_083030722.1.
- H2O + Isochorismate => 2,3-Dihydro-2,3-dihydroxybenzoate + Pyruvate in the cytosol. Isochorismatase (EC 3.3.2.1), no gene assigned.
- 2,3-Dihydro-2,3-dihydroxybenzoate + NAD+ <=> 2,3-Dihydroxybenzoate + H+ + NADH in the cytosol. 2,3-dihydro-2,3-dihydroxybenzoate dehydrogenase (EC 1.3.1.28), encoded by WP_083030405.1.
- 2,3-Dihydroxybenzoate + ATP + H+ => (2,3-Dihydroxybenzoyl)adenylate + Diphosphate in the cytosol. 2,3-dihydroxybenzoate adenylate synthase (EC 2.7.7.58), encoded by WP_083031776.1.
- 3 (2,3-Dihydroxybenzoyl)adenylate + 3 L-seryl-AMP => 6 AMP + Enterochelin + 9 H+ in the cytosol. Enterochelin synthase, encoded by WP_083029574.1 or WP_083030723.1.
- 2,3-Dihydroxybenzoate + ATP => (2,3-Dihydroxybenzoyl)adenylate + Diphosphate in the cytosol. 2,3-dihydroxybenzoate adenylate synthase (EC 2.7.7.58), encoded by WP_083031776.1.
- 3-Methyl-2-oxobutanoate + H2O + 5,10-Methylenetetrahydrofolate => 2-Dehydropantoate + 5,6,7,8-Tetrahydrofolate in the cytosol. 3-methyl-2-oxobutanoate hydroxymethyltransferase (EC 2.1.2.11), encoded by WP_083031942.1.
- 2-Dehydropantoate + H+ + NADPH => NADP+ + (R)-Pantoate in the cytosol. 2-dehydropantoate 2-reductase (EC 1.1.1.169), no gene assigned.
- H2O + NAD+ => AMP + 2 H+ + NMN in the cytosol. NAD diphosphatase (EC 3.6.1.9), encoded by WP_083029534.1 or WP_083030748.1.
- ATP + H+ + NMN => NAD+ + Diphosphate in the cytosol. Nicotinamide-nucleotide adenylyltransferase (EC 2.7.7.18), no gene assigned.
- H2O + NMN => H+ + Nicotinamide + Alpha-D-Ribose 5-phosphate in the cytosol. NMN nucleosidase (EC 3.2.2.14), no gene assigned.
- H2O + Nicotinamide => Nicotinate + Ammonium in the cytosol. Nicotinamidase (EC 3.5.1.19), encoded by WP_083030401.1.
- ATP + NAD+ => ADP + H+ + NADP+ in the cytosol. NAD kinase (EC 2.7.1.23), encoded by WP_083029064.1.
- ATP + N Ribosylnicotinamide C11H15N2O5 => ADP + H+ + NMN in the cytosol. Ribosylnicotinamide kinase (EC 2.7.1.22), encoded by WP_083030126.1.
- ATP + H+ + L-Serine <=> Diphosphate + L-seryl-AMP in the cytosol. (L-seryl)adenylate synthase, encoded by WP_083029282.1.
- 5'-Deoxyadenosine + H2O => 5'-deoxyribose + Adenine in the cytosol. 5'-deoxyadenosine nuclosidase, no gene assigned.
- [2Fe-2S] iron-sulfur cluster + S-Adenosyl-L-methionine + Dethiobiotin => [2Fe-1S] desulfurated iron-sulfur cluster + Biotin + 5'-Deoxyadenosine + H+ + L-Methionine in the cytosol. Biotin synthase, no gene assigned.
- [2Fe-1S] desulfurated iron-sulfur cluster + IscS with bound sulfur + IscU scaffold protein => 4 H+ + IscS sulfur acceptor protein + IscU with bound [2Fe-2S] cluster in the cytosol. ISC [2Fe-2S] regeneration, encoded by WP_083029530.1 and WP_083030483.1.
- L-Cysteine + IscS sulfur acceptor protein => L-Alanine + IscS with bound sulfur in the cytosol. ISC Cysteine desulfuration, encoded by WP_083029530.1.
- 4 H+ + IscU with bound [2Fe-2S] cluster => [2Fe-2S] iron-sulfur cluster + IscU scaffold protein in the cytosol. ISC [2Fe-2S] Transfer, encoded by WP_083029530.1 and WP_083030483.1.